# Vitamin B6 metabolism - Deinococcus superficialis VB343
KEGG pathway dsj00750
Organism: Deinococcus superficialis VB343 (Prokaryotes > Bacteria > Deinococcota > Deinococcales)
Genes are placed on KEGG's reference pathway by orthology. The organism may not use every step.
Only part of this genome's gene assignments is listed here.
Class: Metabolism > Metabolism of cofactors and vitamins

Reactions
- D-Ribose 5-phosphate + D-Glyceraldehyde 3-phosphate + L-Glutamine => Pyridoxal phosphate. D-Ribose 5-phosphate + D-Glyceraldehyde 3-phosphate + L-Glutamine <=> Pyridoxal phosphate + L-Glutamate + 3 H2O + Orthophosphate (R10089, EC 4.3.3.6). Catalysed by pyridoxal 5'-phosphate synthase pdxS subunit: pdxS (ACINK0_12665).
